One subsystem of EMBL GEMs Streptomyces niveus SCSIO 3406, a genome-scale metabolic model of Streptomyces niveus SCSIO 3406: 99 reactions and 24 genes.
The model file names no subsystems; reactions are grouped by the subsystem or pathway that their identifiers have in BiGG, VMH, KEGG or MetaCyc, so a group may be only a fragment of its pathway.

1. 2-acyl-glycerophospho-ethanolamine acyltransferase (n-C12:0)
   2-Acyl-sn-glycero-3-phosphoethanolamine (n-C12:0) + ATP + Dodecanoate (n-C12:0) → AMP + Phosphatidylethanolamine (didodecanoyl, n-C12:0) + Diphosphate  (cytosol)
   Genes: WP_078074241.1 or WP_078076760.1

2. 2-acyl-glycerophospho-ethanolamine acyltransferase (n-C14:0)
   2-Acyl-sn-glycero-3-phosphoethanolamine (n-C14:0) + ATP + Tetradecanoate (n-C14:0) → AMP + Phosphatidylethanolamine (ditetradecanoyl, n-C14:0) + Diphosphate  (cytosol)
   Genes: WP_078074241.1 or WP_078076760.1

3. 2-acyl-glycerophospho-ethanolamine acyltransferase (n-C14:1)
   2-Acyl-sn-glycero-3-phosphoethanolamine (n-C14:1) + ATP + Tetradecenoate (n-C14:1) → AMP + Phosphatidylethanolamine (ditetradec-7-enoyl, n-C14:1) + Diphosphate  (cytosol)
   Genes: WP_078074241.1 or WP_078076760.1

4. 2-acyl-glycerophospho-ethanolamine acyltransferase (n-C16:1)
   2-Acyl-sn-glycero-3-phosphoethanolamine (n-C16:1) + ATP + Hexadecenoate (n-C16:1) → AMP + Phosphatidylethanolamine (dihexadec-9enoyl, n-C16:1) + Diphosphate  (cytosol)
   Genes: WP_078074241.1 or WP_078076760.1

5. 2-acyl-glycerophospho-ethanolamine acyltransferase (n-C18:1)
   2-Acyl-sn-glycero-3-phosphoethanolamine (n-C18:1) + ATP + Octadecenoate (n-C18:1) → AMP + Phosphatidylethanolamine (dioctadec-11-enoyl, n-C18:1) + Diphosphate  (cytosol)
   Genes: WP_078074241.1 or WP_078076760.1

6. 2-acyl-glycerophospho-glycerol acyltransferase (n-C12:0)
   2-Acyl-sn-glycero-3-phosphoglycerol (n-C12:0) + ATP + Dodecanoate (n-C12:0) → AMP + Phosphatidylglycerol (didodecanoyl, n-C12:0) + Diphosphate  (cytosol)
   Genes: WP_078074241.1 or WP_078076760.1

7. 2-acyl-glycerophospho-glycerol acyltransferase (n-C14:0)
   2-Acyl-sn-glycero-3-phosphoglycerol (n-C14:0) + ATP + Tetradecanoate (n-C14:0) → AMP + Phosphatidylglycerol (ditetradecanoyl, n-C14:0) + Diphosphate  (cytosol)
   Genes: WP_078074241.1 or WP_078076760.1

8. 2-acyl-glycerophospho-glycerol acyltransferase (n-C14:1)
   2-Acyl-sn-glycero-3-phosphoglycerol (n-C14:1) + ATP + Tetradecenoate (n-C14:1) → AMP + Phosphatidylglycerol (ditetradec-7-enoyl, n-C14:1) + Diphosphate  (cytosol)
   Genes: WP_078074241.1 or WP_078076760.1

9. 2-acyl-glycerophospho-glycerol acyltransferase (n-C16:1)
   2-Acyl-sn-glycero-3-phosphoglycerol (n-C16:1) + ATP + Hexadecenoate (n-C16:1) → AMP + Phosphatidylglycerol (dihexadec-9-enoyl, n-C16:1) + Diphosphate  (cytosol)
   Genes: WP_078074241.1 or WP_078076760.1

10. 2-acyl-glycerophospho-glycerol acyltransferase (n-C18:1)
   2-Acyl-sn-glycero-3-phosphoglycerol (n-C18:1) + ATP + Octadecenoate (n-C18:1) → AMP + Phosphatidylglycerol (dioctadec-11-enoyl, n-C18:1) + Diphosphate  (cytosol)
   Genes: WP_078074241.1 or WP_078076760.1

11. Diacylglycerol kinase (n-C12:0)
   1,2-Diacyl-sn-glycerol (didodecanoyl, n-C12:0) + ATP → ADP + H+ + 1,2-didodecanoyl-sn-glycerol 3-phosphate  (cytosol)
   Genes: WP_078079482.1

12. CDP-diacylglycerol synthetase (n-C12:0), EC 2.7.7.41
   CTP + H+ + 1,2-didodecanoyl-sn-glycerol 3-phosphate → CDP-1,2-didodecanoylglycerol + Diphosphate  (cytosol)
   Genes: WP_078074912.1

13. Phosphatidylglycerol synthase (n-C12:0), EC 2.7.8.5
   CDP-1,2-didodecanoylglycerol + Glycerol 3-phosphate → CMP + H+ + Phosphatidylglycerophosphate (didodecanoyl, n-C12:0)  (cytosol)

14. Diacylglycerol kinase (n-C14:1)
   1,2-Diacyl-sn-glycerol (ditetradec-7-enoyl, n-C14:1) + ATP → ADP + H+ + 1,2-ditetradec-7-enoyl-sn-glycerol 3-phosphate  (cytosol)
   Genes: WP_078079482.1

15. Diacylglycerol kinase (n-C16:1)
   1,2-Diacyl-sn-glycerol (dihexadec-9-enoyl, n-C16:1) + ATP → ADP + H+ + 1,2-dihexadec-9-enoyl-sn-glycerol 3-phosphate  (cytosol)
   Genes: WP_078079482.1

16. CDP-diacylglycerol synthetase (n-C16:1), EC 2.7.7.41
   CTP + H+ + 1,2-dihexadec-9-enoyl-sn-glycerol 3-phosphate → CDP-1,2-dihexadec-9-enoylglycerol + Diphosphate  (cytosol)
   Genes: WP_078074912.1

17. Phosphatidylglycerol synthase (n-C16:1), EC 2.7.8.5
   CDP-1,2-dihexadec-9-enoylglycerol + Glycerol 3-phosphate → CMP + H+ + Phosphatidylglycerophosphate (dihexadec-9-enoyl, n-C16:1)  (cytosol)

18. Phosphatidylglycerol phosphate phosphatase (n-C16:1), EC 3.1.3.27
   H2O + Phosphatidylglycerophosphate (dihexadec-9-enoyl, n-C16:1) → Phosphatidylglycerol (dihexadec-9-enoyl, n-C16:1) + Phosphate  (cytosol)

19. Diacylglycerol kinase (n-C18:0)
   1,2-Diacyl-sn-glycerol (dioctadecanoyl, n-C18:0) + ATP → ADP + H+ + 1,2-dioctadecanoyl-sn-glycerol 3-phosphate  (cytosol)
   Genes: WP_078079482.1

20. CDP-diacylglycerol synthetase (n-C18:0), EC 2.7.7.41
   CTP + H+ + 1,2-dioctadecanoyl-sn-glycerol 3-phosphate → CDP-1,2-dioctadecanoylglycerol + Diphosphate  (cytosol)
   Genes: WP_078074912.1

21. Phosphatidylserine syntase (n-C18:0), EC 2.7.8.8
   CDP-1,2-dioctadecanoylglycerol + L-Serine → CMP + H+ + Phosphatidylserine (dioctadecanoyl, n-C18:0)  (cytosol)

22. Phosphatidylserine decarboxylase (n-C18:0), EC 4.1.1.65
   H+ + Phosphatidylserine (dioctadecanoyl, n-C18:0) → CO2 + Phosphatidylethanolamine (dioctadecanoyl, n-C18:0)  (cytosol)

23. Diacylglycerol kinase (n-C18:1)
   1,2-Diacyl-sn-glycerol (dioctadec-11-enoyl, n-C18:1) + ATP → ADP + H+ + 1,2-dioctadec-11-enoyl-sn-glycerol 3-phosphate  (cytosol)
   Genes: WP_078079482.1

24. CDP-diacylglycerol synthetase (n-C18:1), EC 2.7.7.41
   CTP + H+ + 1,2-dioctadec-11-enoyl-sn-glycerol 3-phosphate → CDP-1,2-dioctadec-11-enoylglycerol + Diphosphate  (cytosol)
   Genes: WP_078074912.1

25. Phosphatidylglycerol synthase (n-C18:1), EC 2.7.8.5
   CDP-1,2-dioctadec-11-enoylglycerol + Glycerol 3-phosphate → CMP + H+ + Phosphatidylglycerophosphate (dioctadec-11-enoyl, n-C18:1)  (cytosol)

26. Glycerophosphodiester phosphodiesterase (Glycerophosphoglycerol), EC 3.1.4.46
   Glycerophosphoglycerol + H2O → Glycerol + Glycerol 3-phosphate + H+  (cytosol)
   Genes: WP_078077886.1

27. Glycerol-3-phosphate acyltransferase (C12:0), EC 2.3.1.15
   Dodecanoyl-ACP (n-C12:0ACP) + Glycerol 3-phosphate → 1-dodecanoyl-sn-glycerol 3-phosphate + Acyl carrier protein  (cytosol)

28. 1-tetradecanoyl-sn-glycerol 3-phosphate O-acyltransferase (n-C12:0), EC 2.3.1.51
   1-dodecanoyl-sn-glycerol 3-phosphate + Dodecanoyl-ACP (n-C12:0ACP) → Acyl carrier protein + 1,2-didodecanoyl-sn-glycerol 3-phosphate  (cytosol)
   Genes: WP_078073947.1 or WP_078074913.1

29. Glycerol-3-phosphate acyltransferase (C14:0), EC 2.3.1.15
   Glycerol 3-phosphate + Myristoyl-ACP (n-C14:0ACP) → 1-tetradecanoyl-sn-glycerol 3-phosphate + Acyl carrier protein  (cytosol)

30. 1-tetradecanoyl-sn-glycerol 3-phosphate O-acyltransferase (n-C14:0), EC 2.3.1.51
   1-tetradecanoyl-sn-glycerol 3-phosphate + Myristoyl-ACP (n-C14:0ACP) → Acyl carrier protein + 1,2-ditetradecanoyl-sn-glycerol 3-phosphate  (cytosol)
   Genes: WP_078073947.1 or WP_078074913.1

31. Phosphatidate phosphatase (n-C14:0)
   H2O + 1,2-ditetradecanoyl-sn-glycerol 3-phosphate → 1,2-Diacyl-sn-glycerol (ditetradecanoyl, n-C14:0) + Phosphate  (cytosol)

32. Diacylglycerol kinase (n-C14:0)
   1,2-Diacyl-sn-glycerol (ditetradecanoyl, n-C14:0) + ATP → ADP + H+ + 1,2-ditetradecanoyl-sn-glycerol 3-phosphate  (cytosol)
   Genes: WP_078079482.1

33. Glycerol-3-phosphate acyltransferase (C14:1), EC 2.3.1.15
   Glycerol 3-phosphate + Cis-tetradec-7-enoyl-[acyl-carrier protein] (n-C14:1) → 1-tetradec-7-enoyl-sn-glycerol 3-phosphate + Acyl carrier protein  (cytosol)

34. 1-tetradec-7-enoyl-sn-glycerol 3-phosphate O-acyltransferase (n-C14:1), EC 2.3.1.51
   1-tetradec-7-enoyl-sn-glycerol 3-phosphate + Cis-tetradec-7-enoyl-[acyl-carrier protein] (n-C14:1) → Acyl carrier protein + 1,2-ditetradec-7-enoyl-sn-glycerol 3-phosphate  (cytosol)
   Genes: WP_078074913.1

35. Glycerol-3-phosphate acyltransferase (C16:0), EC 2.3.1.15
   Glycerol 3-phosphate + Palmitoyl-ACP (n-C16:0ACP) → 1-hexadecanoyl-sn-glycerol 3-phosphate + Acyl carrier protein  (cytosol)

36. 1-hexadecanoyl-sn-glycerol 3-phosphate O-acyltransferase (n-C16:0), EC 2.3.1.51
   1-hexadecanoyl-sn-glycerol 3-phosphate + Palmitoyl-ACP (n-C16:0ACP) → Acyl carrier protein + 1,2-dihexadecanoyl-sn-glycerol 3-phosphate  (cytosol)
   Genes: WP_078073947.1 or WP_078074913.1 or WP_078078544.1 or WP_078079875.1

37. CDP-diacylglycerol synthetase (n-C16:0), EC 2.7.7.41
   CTP + H+ + 1,2-dihexadecanoyl-sn-glycerol 3-phosphate → CDP-1,2-dihexadecanoylglycerol + Diphosphate  (cytosol)
   Genes: WP_078074825.1 or WP_078074912.1

38. CDPPT160
   CDP-1,2-dihexadecanoylglycerol + Myo-Inositol → CMP + H+ + Phosphatidyl 1D myo inositol  (cytosol)
   Genes: WP_078078295.1

39. Phosphatidylglycerol synthase (n-C16:0), EC 2.7.8.5
   CDP-1,2-dihexadecanoylglycerol + Glycerol 3-phosphate → CMP + H+ + Phosphatidylglycerophosphate (dihexadecanoyl, n-C16:0)  (cytosol)
   Genes: WP_078074751.1 or WP_078078411.1

40. Phosphatidylserine syntase (n-C16:0), EC 2.7.8.8
   CDP-1,2-dihexadecanoylglycerol + L-Serine → CMP + H+ + Phosphatidylserine (dihexadecanoyl, n-C16:0)  (cytosol)

41. Phosphatidylserine decarboxylase (n-C16:0), EC 4.1.1.65
   H+ + Phosphatidylserine (dihexadecanoyl, n-C16:0) → CO2 + Phosphatidylethanolamine (dihexadecanoyl, n-C16:0)  (cytosol)

42. Phosphatidate phosphatase (n-C16:0), EC 3.1.3.4
   H2O + 1,2-dihexadecanoyl-sn-glycerol 3-phosphate → 1,2-Diacyl-sn-glycerol (dihexadecanoyl, n-C16:0) + Phosphate  (cytosol)
   Genes: WP_078074930.1

43. Diacylglycerol kinase (n-C16:0), EC 2.7.1.107
   1,2-Diacyl-sn-glycerol (dihexadecanoyl, n-C16:0) + ATP → ADP + H+ + 1,2-dihexadecanoyl-sn-glycerol 3-phosphate  (cytosol)
   Genes: WP_078074950.1 or WP_078079482.1

44. Glycerol-3-phosphate acyltransferase (C16:1), EC 2.3.1.15
   Glycerol 3-phosphate + Cis-hexadec-9-enoyl-[acyl-carrier protein] (n-C16:1) → 1-hexadec-9-enoyl-sn-glycerol 3-phosphate + Acyl carrier protein  (cytosol)

45. 1-hexadec-7-enoyl-sn-glycerol 3-phosphate O-acyltransferase (n-C16:1), EC 2.3.1.51
   1-hexadec-9-enoyl-sn-glycerol 3-phosphate + Cis-hexadec-9-enoyl-[acyl-carrier protein] (n-C16:1) → Acyl carrier protein + 1,2-dihexadec-9-enoyl-sn-glycerol 3-phosphate  (cytosol)
   Genes: WP_078073947.1 or WP_078074913.1 or WP_078079875.1

46. Glycerol-3-phosphate acyltransferase (C18:0), EC 2.3.1.15
   Glycerol 3-phosphate + Octadecanoyl-ACP (n-C18:0ACP) → 1-octadecanoyl-sn-glycerol 3-phosphate + Acyl carrier protein  (cytosol)

47. 1-octadecanoyl-sn-glycerol 3-phosphate O-acyltransferase (n-C18:0), EC 2.3.1.51
   1-octadecanoyl-sn-glycerol 3-phosphate + Octadecanoyl-ACP (n-C18:0ACP) → Acyl carrier protein + 1,2-dioctadecanoyl-sn-glycerol 3-phosphate  (cytosol)
   Genes: WP_078073947.1 or WP_078074913.1 or WP_078079875.1

48. Glycerol-3-phosphate acyltransferase (C18:1), EC 2.3.1.15
   Glycerol 3-phosphate + Cis-octadec-11-enoyl-[acyl-carrier protein] (n-C18:1) → 1-octadec-11-enoyl-sn-glycerol 3-phosphate + Acyl carrier protein  (cytosol)

49. 1-octadec-7-enoyl-sn-glycerol 3-phosphate O-acyltransferase (n-C18:1), EC 2.3.1.51
   1-octadec-11-enoyl-sn-glycerol 3-phosphate + Cis-octadec-11-enoyl-[acyl-carrier protein] (n-C18:1) → Acyl carrier protein + 1,2-dioctadec-11-enoyl-sn-glycerol 3-phosphate  (cytosol)
   Genes: WP_078073947.1 or WP_078074913.1 or WP_078079875.1

50. Glycerol-3-phosphate dehydrogenase (NAD), EC 1.1.1.94
   Glycerol 3-phosphate + Nicotinamide adenine dinucleotide ⇌ Dihydroxyacetone phosphate + H+ + Nicotinamide adenine dinucleotide - reduced  (cytosol)
   Genes: WP_078074878.1 or WP_078075491.1 or WP_078078725.1

51. Lysophospholipase L2 (2-acylglycerophosphoethanolamine, n-C16:0), EC 3.1.1.5
   2-Acyl-sn-glycero-3-phosphoethanolamine (n-C16:0) + H2O → Sn-Glycero-3-phosphoethanolamine + H+ + Hexadecanoate (n-C16:0)  (cytosol)
   Genes: WP_078078823.1

52. Glycerophosphodiester phosphodiesterase (Glycerophosphoethanolamine), EC 3.1.4.46
   Sn-Glycero-3-phosphoethanolamine + H2O → Ethanolamine + Glycerol 3-phosphate + H+  (cytosol)
   Genes: WP_078076287.1 or WP_078077886.1 or WP_078078266.1 or WP_078078388.1 or WP_078079438.1

53. 2-acyl-glycerophospho-ethanolamine acyltransferase (n-C16:0), EC 2.3.1.40
   2-Acyl-sn-glycero-3-phosphoethanolamine (n-C16:0) + ATP + Hexadecanoate (n-C16:0) → AMP + Phosphatidylethanolamine (dihexadecanoyl, n-C16:0) + Diphosphate  (cytosol)
   Genes: WP_078074241.1 or WP_078076760.1

54. 2-acyl-glycerophospho-glycerol acyltransferase (n-C16:0)
   2-Acyl-sn-glycero-3-phosphoglycerol (n-C16:0) + ATP + Hexadecanoate (n-C16:0) → AMP + Phosphatidylglycerol (dihexadecanoyl, n-C16:0) + Diphosphate  (cytosol)
   Genes: WP_078074241.1 or WP_078076760.1

55. Lysophospholipase L2 (2-acylglycerophosphoethanolamine, n-C18:0), EC 3.1.1.5
   2-Acyl-sn-glycero-3-phosphoethanolamine (n-C18:0) + H2O → Sn-Glycero-3-phosphoethanolamine + H+ + Octadecanoate (n-C18:0)  (cytosol)
   Genes: WP_078078823.1

56. 2-acyl-glycerophospho-ethanolamine acyltransferase (n-C18:0), EC 2.3.1.40
   2-Acyl-sn-glycero-3-phosphoethanolamine (n-C18:0) + ATP + Octadecanoate (n-C18:0) → AMP + Phosphatidylethanolamine (dioctadecanoyl, n-C18:0) + Diphosphate  (cytosol)
   Genes: WP_078074241.1 or WP_078076760.1

57. 2-acyl-glycerophospho-glycerol acyltransferase (n-C18:0)
   2-Acyl-sn-glycero-3-phosphoglycerol (n-C18:0) + ATP + Octadecanoate (n-C18:0) → AMP + Phosphatidylglycerol (dioctadecanoyl, n-C18:0) + Diphosphate  (cytosol)
   Genes: WP_078074241.1 or WP_078076760.1

58. Phosphatidate phosphatase (periplasmic, n-C14:1)
   H2O + 1,2-ditetradec-7-enoyl-sn-glycerol 3-phosphate → 1,2-Diacyl-sn-glycerol (ditetradec-7-enoyl, n-C14:1) + Phosphate  (periplasm)

59. Phosphatidate phosphatase (periplasmic, n-C18:0)
   H2O + 1,2-dioctadecanoyl-sn-glycerol 3-phosphate → 1,2-Diacyl-sn-glycerol (dioctadecanoyl, n-C18:0) + Phosphate  (periplasm)

60. Phosphatidylglycerol phosphate phosphatase (periplasm, n-C14:0), EC 3.1.3.27
   H2O + Phosphatidylglycerophosphate (didodecanoyl, n-C12:0) → Phosphatidylglycerol (didodecanoyl, n-C12:0) + Phosphate  (periplasm)

61. Cardiolipin synthase (periplasmic, n-C12:0)
   2 Phosphatidylglycerol (didodecanoyl, n-C12:0) ⇌ Cardiolipin (tetradodecanoyl, n-C12:0) + Glycerol  (periplasm)
   Genes: WP_078076779.1

62. Cardiolipin hydrolase (periplasm, n-C12:0)
   Cardiolipin (tetradodecanoyl, n-C12:0) + H2O → H+ + 1,2-didodecanoyl-sn-glycerol 3-phosphate + Phosphatidylglycerol (didodecanoyl, n-C12:0)  (periplasm)

63. Phosphatidate phosphatase (periplasmic, n-C12:0)
   H2O + 1,2-didodecanoyl-sn-glycerol 3-phosphate → 1,2-Diacyl-sn-glycerol (didodecanoyl, n-C12:0) + Phosphate  (periplasm)

64. Phospholipase A2 (phosphatidate, n-C12:0) (periplasm), EC 3.1.1.4
   H2O + 1,2-didodecanoyl-sn-glycerol 3-phosphate → 1-dodecanoyl-sn-glycerol 3-phosphate + Dodecanoate (n-C12:0) + H+  (periplasm)

65. Lysophospholipase L1 (2-acylglycerophosphotidate, n-C12:0) (periplasm), EC 3.1.1.5
   1-dodecanoyl-sn-glycerol 3-phosphate + H2O → Dodecanoate (n-C12:0) + Glycerol 3-phosphate + H+  (periplasm)

66. Phospholipase A1 (phosphatidylglycerol, n-C12:0) (periplasm)
   H2O + Phosphatidylglycerol (didodecanoyl, n-C12:0) → 2-Acyl-sn-glycero-3-phosphoglycerol (n-C12:0) + Dodecanoate (n-C12:0) + H+  (periplasm)

67. Cardiolipin synthase (periplasmic, n-C16:0)
   2 Phosphatidylglycerol (dihexadecanoyl, n-C16:0) ⇌ Cardiolipin (tetrahexadecanoyl, n-C16:0) + Glycerol  (periplasm)
   Genes: WP_078076779.1

68. Cardiolipin hydrolase (periplasm, n-C16:0)
   Cardiolipin (tetrahexadecanoyl, n-C16:0) + H2O → H+ + 1,2-dihexadecanoyl-sn-glycerol 3-phosphate + Phosphatidylglycerol (dihexadecanoyl, n-C16:0)  (periplasm)

69. Phosphatidate phosphatase (periplasmic, n-C16:0), EC 3.1.3.4
   H2O + 1,2-dihexadecanoyl-sn-glycerol 3-phosphate → 1,2-Diacyl-sn-glycerol (dihexadecanoyl, n-C16:0) + Phosphate  (periplasm)

70. Phospholipase A1 (phosphatidylglycerol, n-C16:0) (periplasm)
   H2O + Phosphatidylglycerol (dihexadecanoyl, n-C16:0) → 2-Acyl-sn-glycero-3-phosphoglycerol (n-C16:0) + H+ + Hexadecanoate (n-C16:0)  (periplasm)

71. Cardiolipin synthase (periplasmic, n-C16:1)
   2 Phosphatidylglycerol (dihexadec-9-enoyl, n-C16:1) ⇌ Cardiolipin (tetrahexadec-9-enoyl, n-C16:1) + Glycerol  (periplasm)
   Genes: WP_078076779.1

72. Cardiolipin hydrolase (periplasm, n-C16:1)
   Cardiolipin (tetrahexadec-9-enoyl, n-C16:1) + H2O → H+ + 1,2-dihexadec-9-enoyl-sn-glycerol 3-phosphate + Phosphatidylglycerol (dihexadec-9-enoyl, n-C16:1)  (periplasm)

73. Phosphatidate phosphatase (periplasmic, n-C16:1)
   H2O + 1,2-dihexadec-9-enoyl-sn-glycerol 3-phosphate → 1,2-Diacyl-sn-glycerol (dihexadec-9-enoyl, n-C16:1) + Phosphate  (periplasm)

74. Phospholipase A2 (phosphatidate, n-C16:1) (periplasm)
   H2O + 1,2-dihexadec-9-enoyl-sn-glycerol 3-phosphate → 1-hexadec-9-enoyl-sn-glycerol 3-phosphate + H+ + Hexadecenoate (n-C16:1)  (periplasm)

75. Lysophospholipase L1 (2-acylglycerophosphotidate, n-C16:1) (periplasm)
   1-hexadec-9-enoyl-sn-glycerol 3-phosphate + H2O → Glycerol 3-phosphate + H+ + Hexadecenoate (n-C16:1)  (periplasm)

76. Phospholipase A1 (phosphatidylglycerol, n-C16:1) (periplasm)
   H2O + Phosphatidylglycerol (dihexadec-9-enoyl, n-C16:1) → 2-Acyl-sn-glycero-3-phosphoglycerol (n-C16:1) + H+ + Hexadecenoate (n-C16:1)  (periplasm)

77. Cardiolipin synthase (periplasmic, n-C18:1)
   2 Phosphatidylglycerol (dioctadec-11-enoyl, n-C18:1) ⇌ Cardiolipin (tetraoctadec-11-enoyl, n-C18:1) + Glycerol  (periplasm)
   Genes: WP_078076779.1

78. Cardiolipin hydrolase (periplasm, n-C18:1)
   Cardiolipin (tetraoctadec-11-enoyl, n-C18:1) + H2O → H+ + 1,2-dioctadec-11-enoyl-sn-glycerol 3-phosphate + Phosphatidylglycerol (dioctadec-11-enoyl, n-C18:1)  (periplasm)

79. Phosphatidate phosphatase (periplasmic, n-C18:1)
   H2O + 1,2-dioctadec-11-enoyl-sn-glycerol 3-phosphate → 1,2-Diacyl-sn-glycerol (dioctadec-11-enoyl, n-C18:1) + Phosphate  (periplasm)

80. Phospholipase A2 (phosphatidate, n-C18:1) (periplasm)
   H2O + 1,2-dioctadec-11-enoyl-sn-glycerol 3-phosphate → 1-octadec-11-enoyl-sn-glycerol 3-phosphate + H+ + Octadecenoate (n-C18:1)  (periplasm)

81. Lysophospholipase L1 (2-acylglycerophosphotidate, n-C18:1) (periplasm)
   1-octadec-11-enoyl-sn-glycerol 3-phosphate + H2O → Glycerol 3-phosphate + H+ + Octadecenoate (n-C18:1)  (periplasm)

82. Phospholipase A1 (phosphatidylglycerol, n-C18:1) (periplasm)
   H2O + Phosphatidylglycerol (dioctadec-11-enoyl, n-C18:1) → 2-Acyl-sn-glycero-3-phosphoglycerol (n-C18:1) + H+ + Octadecenoate (n-C18:1)  (periplasm)

83. Phosphatidylglycerol phosphate phosphatase (periplasm, n-C16:0), EC 3.1.3.27
   H2O + Phosphatidylglycerophosphate (dihexadecanoyl, n-C16:0) → Phosphatidylglycerol (dihexadecanoyl, n-C16:0) + Phosphate  (periplasm)

84. Phosphatidylglycerol phosphate phosphatase (periplasm, n-C18:1), EC 3.1.3.27
   H2O + Phosphatidylglycerophosphate (dioctadec-11-enoyl, n-C18:1) → Phosphatidylglycerol (dioctadec-11-enoyl, n-C18:1) + Phosphate  (periplasm)

85. Phospholipase A1 (phosphatidylethanolamine, n-C12:0) (periplasm)
   H2O + Phosphatidylethanolamine (didodecanoyl, n-C12:0) → 2-Acyl-sn-glycero-3-phosphoethanolamine (n-C12:0) + Dodecanoate (n-C12:0) + H+  (periplasm)

86. Phospholipase A1 (phosphatidylethanolamine, n-C14:0) (periplasm)
   H2O + Phosphatidylethanolamine (ditetradecanoyl, n-C14:0) → 2-Acyl-sn-glycero-3-phosphoethanolamine (n-C14:0) + H+ + Tetradecanoate (n-C14:0)  (periplasm)

87. Phospholipase A1 (phosphatidylethanolamine, n-C14:1) (periplasm)
   H2O + Phosphatidylethanolamine (ditetradec-7-enoyl, n-C14:1) → 2-Acyl-sn-glycero-3-phosphoethanolamine (n-C14:1) + H+ + Tetradecenoate (n-C14:1)  (periplasm)

88. Phospholipase A1 (phosphatidylethanolamine, n-C16:0) (periplasm), EC 3.1.1.32
   H2O + Phosphatidylethanolamine (dihexadecanoyl, n-C16:0) → 2-Acyl-sn-glycero-3-phosphoethanolamine (n-C16:0) + H+ + Hexadecanoate (n-C16:0)  (periplasm)

89. Phospholipase A1 (phosphatidylethanolamine, n-C16:1) (periplasm)
   H2O + Phosphatidylethanolamine (dihexadec-9enoyl, n-C16:1) → 2-Acyl-sn-glycero-3-phosphoethanolamine (n-C16:1) + H+ + Hexadecenoate (n-C16:1)  (periplasm)

90. Phospholipase A1 (phosphatidylethanolamine, n-C18:0) (periplasm), EC 3.1.1.32
   H2O + Phosphatidylethanolamine (dioctadecanoyl, n-C18:0) → 2-Acyl-sn-glycero-3-phosphoethanolamine (n-C18:0) + H+ + Octadecanoate (n-C18:0)  (periplasm)

91. Phospholipase A1 (phosphatidylethanolamine, n-C18:1) (periplasm)
   H2O + Phosphatidylethanolamine (dioctadec-11-enoyl, n-C18:1) → 2-Acyl-sn-glycero-3-phosphoethanolamine (n-C18:1) + H+ + Octadecenoate (n-C18:1)  (periplasm)

92. Phospholipase A1 (phosphatidylglycerol, n-C14:0) (periplasm)
   H2O + Phosphatidylglycerol (ditetradecanoyl, n-C14:0) → 2-Acyl-sn-glycero-3-phosphoglycerol (n-C14:0) + H+ + Tetradecanoate (n-C14:0)  (periplasm)

93. Phospholipase A1 (phosphatidylglycerol, n-C14:1) (periplasm)
   H2O + Phosphatidylglycerol (ditetradec-7-enoyl, n-C14:1) → 2-Acyl-sn-glycero-3-phosphoglycerol (n-C14:1) + H+ + Tetradecenoate (n-C14:1)  (periplasm)

94. Phospholipase A1 (phosphatidylglycerol, n-C18:0) (periplasm)
   H2O + Phosphatidylglycerol (dioctadecanoyl, n-C18:0) → 2-Acyl-sn-glycero-3-phosphoglycerol (n-C18:0) + H+ + Octadecanoate (n-C18:0)  (periplasm)

95. Phospholipase A2 (phosphatidate, n-C14:0) (periplasm), EC 3.1.1.4
   H2O + 1,2-ditetradecanoyl-sn-glycerol 3-phosphate → 1-tetradecanoyl-sn-glycerol 3-phosphate + H+ + Tetradecanoate (n-C14:0)  (periplasm)

96. Lysophospholipase L1 (2-acylglycerophosphotidate, n-C14:0) (periplasm), EC 3.1.1.5
   1-tetradecanoyl-sn-glycerol 3-phosphate + H2O → Glycerol 3-phosphate + H+ + Tetradecanoate (n-C14:0)  (periplasm)

97. Phospholipase A2 (phosphatidate, n-C14:1) (periplasm), EC 3.1.1.4
   H2O + 1,2-ditetradec-7-enoyl-sn-glycerol 3-phosphate → 1-tetradec-7-enoyl-sn-glycerol 3-phosphate + H+ + Tetradecenoate (n-C14:1)  (periplasm)

98. Lysophospholipase L1 (2-acylglycerophosphotidate, n-C14:1) (periplasm), EC 3.1.1.5
   1-tetradec-7-enoyl-sn-glycerol 3-phosphate + H2O → Glycerol 3-phosphate + H+ + Tetradecenoate (n-C14:1)  (periplasm)

99. Sulfite reductase
   5 H+ + 3 Nicotinamide adenine dinucleotide - reduced + Sulfite → 3 H2O + Hydrogen sulfide + 3 Nicotinamide adenine dinucleotide  (cytosol)

Subsystem: Glycerophospholipid metabolism